Pathway: Collecting duct acid secretion - Phocoena phocoena (harbor porpoise)
KEGG pathway pphc04966
Organism: Phocoena phocoena (harbor porpoise) (Eukaryotes > Animals > Mammals > Artiodactyla)
Derived from the reference map by orthology, which does not show that the pathway is active here.
Only part of this genome's gene assignments is listed here.
Class: Organismal Systems > Excretory system

Genes:
- ATP4A (136141203): H+/K+-exchanging ATPase subunit alpha [K01542; EC 7.2.2.19]
- ATP4B (136137753): H+/K+-exchanging ATPase subunit beta [K01543; EC 7.2.2.19]
- ATP6V1A (136121901): V-type H+-transporting ATPase subunit A [K02145; EC 7.1.2.2]
- ATP6V0D2 (136137096): V-type H+-transporting ATPase subunit d [K02146]
- ATP6V0D1 (136140612): V-type H+-transporting ATPase subunit d [K02146]
- ATP6V1B2 (136125192): V-type H+-transporting ATPase subunit B [K02147]
- ATP6V1B1 (136133509): V-type H+-transporting ATPase subunit B [K02147]
- ATP6V1C2 (136133775): V-type H+-transporting ATPase subunit C [K02148]
- ATP6V1C1 (136136838): V-type H+-transporting ATPase subunit C [K02148]
- ATP6V1D (136118021): V-type H+-transporting ATPase subunit D [K02149]
- ATP6V1E1 (136130515): V-type H+-transporting ATPase subunit E [K02150]
- ATP6V1E2 (136133582): V-type H+-transporting ATPase subunit E [K02150]
- ATP6V1F (136128314): V-type H+-transporting ATPase subunit F [K02151]
- ATP6V1G1 (136124656): V-type H+-transporting ATPase subunit G [K02152]
- ATP6V1G2 (136129331): V-type H+-transporting ATPase subunit G [K02152]
- ATP6V1G3 (136137603): V-type H+-transporting ATPase subunit G [K02152]
- ATP6V0E1 (136120713): V-type H+-transporting ATPase subunit e [K02153]
- ATP6V0E2 (136128280): V-type H+-transporting ATPase subunit e [K02153]
- TCIRG1 (136127152): V-type H+-transporting ATPase subunit a [K02154]
- ATP6V0A4 (136128103): V-type H+-transporting ATPase subunit a [K02154]
- ATP6V0A2 (136132435): V-type H+-transporting ATPase subunit a [K02154]
- ATP6V0A1 (136138005): V-type H+-transporting ATPase subunit a [K02154]
- ATP6V0C (136135197): V-type H+-transporting ATPase 16kDa proteolipid subunit [K02155]
- SLC4A1 (136138749): solute carrier family 4 (anion exchanger), member 1 [K06573]
- SLC12A7 (136120559): solute carrier family 12 (potassium/chloride transporter), member 7 [K13627]
- CA2 (136136807): carbonic anhydrase 2 [K18245; EC 4.2.1.1]
